Organism: Fragaria vesca
Source: MapMan bin assignment (PLAZA 5.0)

Genes assigned to this bin (1):
- FvH4_1g03010

MapMan bin: Photosynthesis > photophosphorylation > photosystem II > photosynthetic acclimation > acclimation factor activities > acclimation factor (MPH2)
Identifier: 1.1.1.5.5.1
Parent bin: Photosynthesis > photophosphorylation > photosystem II > photosynthetic acclimation > acclimation factor activities
